EMBL GEMs Aquimarina muelleri DSM 19832: Glycine, serine, alanine, and threonine metabolism
Organism: Aquimarina muelleri DSM 19832
3 reactions and 2 genes.
The model file names no subsystems; reactions are grouped by the subsystem or pathway that their identifiers have in BiGG, VMH, KEGG or MetaCyc, so a group may be only a fragment of its pathway.

- L-2-Amino-3-oxobutanoate + CoA → Acetyl-CoA + Glycine in the cytosol. Glycine C acetyltransferase  irreversible (EC 2.3.1.37), encoded by WP_027410969.1.
- L-Allo-threonine → Acetaldehyde + Glycine in the cytosol. L-allo-Threonine Aldolase (EC 4.1.2.5), encoded by WP_027413001.1.
- L-Threonine → Acetaldehyde + Glycine in the cytosol. Threonine aldolase (EC 4.1.2.5), encoded by WP_027413001.1.

Genes: WP_027410969.1, WP_027413001.1